Pathway: Protein export - Pseudogemmatithrix spongiicola
KEGG pathway pspc03060
Organism: Pseudogemmatithrix spongiicola (Prokaryotes > Bacteria > Gemmatimonadota > Pseudogemmatithrix)
The steps and any description are KEGG's general ones. This genome's genes are matched to them by orthology.
Only part of this genome's gene assignments is listed here.
Class: Genetic Information Processing > Folding, sorting and degradation

Genes
secA (Strain318_001826): preprotein translocase subunit SecA [K03070; EC 7.4.2.8]
secE (Strain318_000664): preprotein translocase subunit SecE [K03073]
secF (Strain318_001390): preprotein translocase subunit SecF [K03074]
secG (Strain318_001527): preprotein translocase subunit SecG [K03075]
secY (Strain318_000734): preprotein translocase subunit SecY [K03076]
ffh (Strain318_002056): signal recognition particle subunit SRP54 [K03106; EC 3.6.5.4]
ftsY (Strain318_001283): fused signal recognition particle receptor [K03110]
tatC (Strain318_001807): sec-independent protein translocase protein TatC [K03118]
yajC (Strain318_000422): preprotein translocase subunit YajC [K03210]
yidC (Strain318_002964): YidC/Oxa1 family membrane protein insertase [K03217]
